# Taurine and hypotaurine metabolism - Legionella sainthelensi
KEGG pathway lsh00430
Organism: Legionella sainthelensi (Prokaryotes > Bacteria > other Gammaproteobacteria > Legionella)
Projected from a reference pathway through KEGG orthologs, so not all of it need apply to this organism.
Class: Metabolism > Metabolism of other amino acids

Phosphate acetyltransferase-acetate kinase pathway, acetyl-CoA => acetate (module M00579, complete in this genome):
(1) Acetyl-CoA <=> Acetyl phosphate. Acetyl-CoA + Orthophosphate <=> CoA + Acetyl phosphate (R00230, EC 2.3.1.8). Catalysed by phosphate acetyltransferase: CAB17_17110.
(2) Acetyl phosphate <=> Acetate. ATP + Acetate <=> ADP + Acetyl phosphate (R00315, EC 2.7.2.1). Catalysed by acetate kinase: CAB17_17105.

Further reactions:
- L-Cysteate => Taurine. L-Cysteate <=> Taurine + CO2 (R01682, EC 4.1.1.15). Catalysed by glutamate decarboxylase: CAB17_01350.
- L-Glutamate => 2-Oxoglutarate. L-Glutamate + NAD+ + H2O <=> 2-Oxoglutarate + Ammonia + NADH + H+ (R00243, EC 1.4.1.2). Catalysed by glutamate dehydrogenase: CAB17_08300, CAB17_13115.
- Taurine => 5-L-Glutamyl-taurine. (5-L-Glutamyl)-peptide + Taurine <=> Peptide + 5-L-Glutamyl-taurine (R01687, EC 2.3.2.2). Catalysed by gamma-glutamyltranspeptidase / glutathione hydrolase: ggt (CAB17_06170).
- L-Alanine <=> Pyruvate. L-Alanine + NAD+ + H2O <=> Pyruvate + Ammonia + NADH + H+ (R00396, EC 1.4.1.1). Catalysed by alanine dehydrogenase: ald (CAB17_08680).
- 3-Sulfino-L-alanine => Hypotaurine. 3-Sulfino-L-alanine <=> Hypotaurine + CO2 (R02466, EC 4.1.1.15). Catalysed by glutamate decarboxylase: CAB17_01350.

Modules complete in this genome:
- Phosphate acetyltransferase-acetate kinase pathway, acetyl-CoA => acetate (M00579)
